Lipopolysaccharide Biosynthesis / Recycling in Metamycoplasma arthritidis 158L3-1
Subsystem of KBase model GCF_000020065.1, a genome-scale metabolic model of Metamycoplasma arthritidis 158L3-1. It holds 10 reactions.
The model file names no subsystems; reactions are grouped by the subsystem or pathway that their identifiers have in BiGG, VMH, KEGG or MetaCyc, so a group may be only a fragment of its pathway.

- ATP + heptosyl-heptosyl-kdo2-lipidA -> ADP + 4 H+ + phospho-heptosyl-heptosyl-kdo2-lipidA in the cytosol. LPS heptose kinase I (LPS core synthesis), no gene assigned.
- ADP-L-glycero-D-manno-heptose + phospho-heptosyl-heptosyl-kdo2-lipidA -> ADP + heptosyl-phospho-heptosyl-heptosyl-kdo2-lipidA in the cytosol. heptosyltransferase III (LPS core synthesis), no gene assigned.
- ATP + heptosyl-phospho-heptosyl-heptosyl-kdo2-lipidA -> ADP + H+ + phospho-heptosyl-phospho-heptosyl-heptosyl-kdo2-lipidA in the cytosol. LPS heptose kinase II (LPS core synthesis), no gene assigned.
- CMP-KDO + phospho-heptosyl-phospho-heptosyl-heptosyl-kdo2-lipidA -> CMP + H+ + kdo-phospho-heptosyl-phospho-heptosyl-heptosyl-kdo2-lipidA in the cytosol. 3-deoxy-D-manno-octulosonic acid transferase III (LPS core biosynthesis), no gene assigned.
- 4 H+ + dTDP-rhamnose + kdo-phospho-heptosyl-phospho-heptosyl-heptosyl-kdo2-lipidA -> dTDP + inner core oligosaccharide lipid A in the cytosol. rhamnosyltransferase I (LPS core biosynthesis), no gene assigned.
- UDP-glucose + inner core oligosaccharide lipid A -> UDP + 4 H+ + glucosyl-inner core oligosaccharide lipid A in the cytosol. glucosyltransferase I (LPS core synthesis), no gene assigned.
- UDP-glucose + glucosyl-inner core oligosaccharide lipid A -> UDP + galactosyl-glucosyl-inner core oligosaccharide lipid A in the cytosol. galactosyltransferase I (LPS core synthesis), no gene assigned.
- UDP-glucose + galactosyl-glucosyl-inner core oligosaccharide lipid A -> UDP + glucosyl-galactosyl-glucosyl-inner core oligosaccharide lipid A in the cytosol. glucosyltransferase II (LPS core synthesis), no gene assigned.
- UDP-glucose + glucosyl-galactosyl-glucosyl-inner core oligosaccharide lipid A -> UDP + glucosyl-glucosyl-galactosyl-glucosyl-inner core oligosaccharide lipid A in the cytosol. glucosyltransferase III (LPS core synthesis), no gene assigned.
- ADP-L-glycero-D-manno-heptose + glucosyl-glucosyl-galactosyl-glucosyl-inner core oligosaccharide lipid A -> ADP + core oligosaccharide lipid A in the cytosol. heptosyltransferase IV (LPS core synthesis), no gene assigned.